1-deoxy-D-xylulose 5-phosphate biosynthesis in Salinimonas iocasae

Class: Metabolic intermediate biosynthesis. Proteins placed by automatic annotation (unreviewed entries).

Sub-pathway: 1-deoxy-D-xylulose 5-phosphate from D-glyceraldehyde 3-phosphate and pyruvate
Step 1 of 1: 1-deoxy-D-xylulose-5-phosphate synthase (EC 2.2.1.7). Genes: dxs (FBQ74_05900, A0A5B7YBT4)
  D-glyceraldehyde 3-phosphate + pyruvate + H(+) = 1-deoxy-D-xylulose 5-phosphate + CO2 [RHEA:12605]
